Organism: Setaria viridis
Source: MapMan bin assignment (PLAZA 5.0)

Genes assigned to this bin (1):
- LOC117848327 (uracil-DNA glycosylase, mitochondrial)

MapMan bin: DNA damage response > base excision repair (BER) > uracil repair DNA glycosylase (UNG)
Identifier: 14.5.9
Parent bin: DNA damage response > base excision repair (BER)
